Pathway: Inositol phosphate metabolism - Streptomyces nojiriensis
KEGG pathway snf00562
Organism: Streptomyces nojiriensis (Prokaryotes > Bacteria > Actinomycetota > Streptomyces)
The steps and any description are KEGG's general ones. This genome's genes are matched to them by orthology.
Only part of this genome's gene assignments is listed here.
Class: Metabolism > Carbohydrate metabolism

[Reactions]
  1D-myo-Inositol 3-phosphate => myo-Inositol. 1D-myo-Inositol 3-phosphate + H2O <=> myo-Inositol + Orthophosphate (R01187, EC 3.1.3.25). Catalysed by myo-inositol-1(or 4)-monophosphatase: impA (JYK04_01654), suhB_1 (JYK04_01773), suhB_2 (JYK04_06275), JYK04_07091.
  1-Phosphatidyl-D-myo-inositol => Inositol 1-phosphate. 1-Phosphatidyl-D-myo-inositol + H2O <=> Inositol 1-phosphate + 1,2-Diacyl-sn-glycerol (R03332, EC 3.1.4.3, 4.6.1.13). Catalysed by phospholipase C: plcN_1 (JYK04_02918), plcB (JYK04_03755), plcN_2 (JYK04_05919), plcN_3 (JYK04_06460); 1-phosphatidylinositol phosphodiesterase: plcA (JYK04_04123).
  Inositol 1-phosphate => myo-Inositol. Inositol 1-phosphate + H2O <=> myo-Inositol + Orthophosphate (R01185, EC 3.1.3.25). Catalysed by myo-inositol-1(or 4)-monophosphatase: impA, suhB_1, suhB_2, JYK04_07091.
  myo-Inositol <=> 2,4,6/3,5-Pentahydroxycyclohexanone. myo-Inositol + NAD+ <=> 2,4,6/3,5-Pentahydroxycyclohexanone + NADH + H+ (R01183, EC 1.1.1.18). Catalysed by myo-inositol 2-dehydrogenase / D-chiro-inositol 1-dehydrogenase: iolG_1 (JYK04_03360), iolG_3 (JYK04_06688).
  2,4,6/3,5-Pentahydroxycyclohexanone <=> 3D-3,5/4-Trihydroxycyclohexane-1,2-dione. 2,4,6/3,5-Pentahydroxycyclohexanone <=> 3D-3,5/4-Trihydroxycyclohexane-1,2-dione + H2O (R02782, EC 4.2.1.44). Catalysed by inosose dehydratase: iolE (JYK04_03359).
  3D-3,5/4-Trihydroxycyclohexane-1,2-dione => 5-Deoxy-D-glucuronate. 3D-3,5/4-Trihydroxycyclohexane-1,2-dione + H2O <=> 5-Deoxy-D-glucuronate (R08603, EC 3.7.1.22). Catalysed by 3D-(3,5/4)-trihydroxycyclohexane-1,2-dione acylhydrolase (decyclizing): iolD (JYK04_03356).
  5-Deoxy-D-glucuronate <=> 2-Deoxy-5-keto-D-gluconic acid (R08503, EC 5.3.1.30). Catalysed by 5-deoxy-glucuronate isomerase: iolB (JYK04_03357).
  2-Deoxy-5-keto-D-gluconic acid => 2-Deoxy-5-keto-D-gluconic acid 6-phosphate. 2-Deoxy-5-keto-D-gluconic acid + ATP <=> 2-Deoxy-5-keto-D-gluconic acid 6-phosphate + ADP (R05661, EC 2.7.1.92). Catalysed by 5-dehydro-2-deoxygluconokinase: iolC (JYK04_03358).
  3-Oxopropanoate => Acetyl-CoA. 3-Oxopropanoate + CoA + NAD+ <=> Acetyl-CoA + CO2 + NADH + H+ (R00705, EC 1.2.1.18, 1.2.1.27). Catalysed by malonate-semialdehyde dehydrogenase (acetylating) / methylmalonate-semialdehyde dehydrogenase: bauC_1 (JYK04_03355), bauC_2 (JYK04_07657).
  3-Oxopropanoate => Acetyl-CoA. 3-Oxopropanoate + CoA + NADP+ <=> Acetyl-CoA + CO2 + NADPH + H+ (R00706, EC 1.2.1.18). Catalysed by malonate-semialdehyde dehydrogenase (acetylating) / methylmalonate-semialdehyde dehydrogenase: bauC_1, bauC_2.
  Glycerone phosphate => D-Glyceraldehyde 3-phosphate. D-Glyceraldehyde 3-phosphate <=> Glycerone phosphate (R01015, EC 5.3.1.1). Catalysed by triosephosphate isomerase (TIM): tpiA (JYK04_02583).
  1D-myo-Inositol 3-phosphate => 1-Phosphatidyl-1D-myo-inositol 3-phosphate. 1D-myo-Inositol 3-phosphate + CDP-diacylglycerol <=> 1-Phosphatidyl-1D-myo-inositol 3-phosphate + CMP (R13328, EC 2.7.8.-). Catalysed by phosphatidylinositol phosphate synthase: pgsA (JYK04_02186).
  myo-Inositol 4-phosphate => myo-Inositol. myo-Inositol 4-phosphate + H2O <=> myo-Inositol + Orthophosphate (R01186, EC 3.1.3.25). Catalysed by myo-inositol-1(or 4)-monophosphatase: impA, suhB_1, suhB_2, JYK04_07091.
  Phytic acid => D-myo-Inositol 1,2,4,5,6-pentakisphosphate. Phytic acid + H2O <=> D-myo-Inositol 1,2,4,5,6-pentakisphosphate + Orthophosphate (R03371, EC 3.1.3.8). Catalysed by 3-phytase: phy (JYK04_07992).
  D-Glucose 6-phosphate <=> 1D-myo-Inositol 3-phosphate (R07324, EC 5.5.1.4). Catalysed by myo-inositol-1-phosphate synthase: ino1 (JYK04_04376).
  1D-chiro-Inositol <=> 1-Keto-D-chiro-inositol. 1D-chiro-Inositol + NAD+ <=> 1-Keto-D-chiro-inositol + NADH + H+ (R09951, EC 1.1.1.369). Catalysed by myo-inositol 2-dehydrogenase / D-chiro-inositol 1-dehydrogenase: iolG_1, iolG_3.

[Other genes on the map]
  sapM (JYK04_06985): Phosphatidylinositol-3-phosphatase [K21302; EC 3.1.3.64]
